Acyl-CoA synthetase pathway

Organism: Medicago truncatula
Source: Plant Reactome R-MTR-1119623

Inferred computationally, by protein orthology, from the curated rice pathway; names of forms and residue numbers follow that pathway's proteins.

Part of: Fatty acid and lipid metabolism

Steps:

(1) a fatty acid+coenzyme A+ATP->a fatty acyl CoA+diphosphate+AMP
a fatty acid + CoA-SH + ATP → FACoA + PPi + AMP
Compartment: cytosol
Enzyme or catalyst: Long-chain-fatty-acid--CoA ligase., long-chain fatty acid-CoA ligase activity (EC 6.2.1.3)
Where:
  a fatty acid = fatty acid
  CoA-SH = coenzyme A(4-)
  FACoA = fatty acyl-CoA(4-)
  Long-chain-fatty-acid--CoA ligase. = any of Homologues of Long-chain-fatty-acid--CoA ligase (LOC_OS12G07110.1), LOC11436555
  Homologues of Long-chain-fatty-acid--CoA ligase (LOC_OS12G07110.1) = any of LOC11414801, LOC11409239

Genes (3): LOC11409239, LOC11414801, LOC11436555